Propanoate degradation in Brevibacillus parabrevis

Class: Organic acid metabolism. Proteins placed by automatic annotation (unreviewed entries).

Member: methylisocitrate lyase (EC 4.1.3.30). Genes: prpB (BPA01_40320, A0A4Y3PIW7)
  (2S,3R)-3-hydroxybutane-1,2,3-tricarboxylate = pyruvate + succinate [RHEA:16809]
